MapMan bin: Solute transport > porins > outer membrane porin (OEP23)
Species: Spirodela polyrhiza
Database: MapMan bin assignment (PLAZA 5.0)
Identifier: 24.4.3
Parent bin: Solute transport > porins

Genes assigned to this bin (1):
- Spipo1G0073300
